MapMan bin: Photosynthesis > CAM/C4 photosynthesis > phosphoenolpyruvate (PEP) carboxylase activity
Species: Marchantia polymorpha
Database: MapMan bin assignment (MapMan store resource 538)
Identifier: 1.4.1
Parent bin: Photosynthesis > CAM/C4 photosynthesis
Child terms with annotated genes: Photosynthesis > CAM/C4 photosynthesis > phosphoenolpyruvate (PEP) carboxylase activity > PEP carboxylase (PPC) (3)

Photosynthesis > CAM/C4 photosynthesis > phosphoenolpyruvate (PEP) carboxylase activity > PEP carboxylase (PPC) (3):
- mapoly0014s0093
- mapoly0030s0078
- mapoly0033s0016
